A KEGG organism pathway
Organism: Mycolicibacterium farcinogenes (Prokaryotes > Bacteria > Actinomycetota > Mycolicibacterium)
Genes are placed on KEGG's reference pathway by orthology. The organism may not use every step.

[Reactions]
- L-Tyrosine => L-Tyrosyl-tRNA(Tyr). ATP + L-Tyrosine + tRNA(Tyr) <=> AMP + Diphosphate + L-Tyrosyl-tRNA(Tyr) (R02918, EC 6.1.1.1). Catalysed by tyrosyl-tRNA synthetase: tyrS (K6L26_14820).
- L-Alanine => L-Alanyl-tRNA. ATP + L-Alanine + tRNA(Ala) <=> AMP + Diphosphate + L-Alanyl-tRNA (R03038, EC 6.1.1.7). Catalysed by alanyl-tRNA synthetase: alaS (K6L26_18415).
- L-Arginine => L-Arginyl-tRNA(Arg). ATP + L-Arginine + tRNA(Arg) <=> AMP + Diphosphate + L-Arginyl-tRNA(Arg) (R03646, EC 6.1.1.19). Catalysed by arginyl-tRNA synthetase: argS (K6L26_10355).
- L-Asparaginyl-tRNA(Asn) => L-Aspartyl-tRNA(Asn). L-Asparaginyl-tRNA(Asn) + L-Glutamate + Orthophosphate + ADP <=> L-Aspartyl-tRNA(Asn) + L-Glutamine + ATP + H2O (R04212, EC 6.3.5.6). Catalysed by aspartyl-tRNA(Asn)/glutamyl-tRNA(Gln) amidotransferase subunit A: K6L26_18595, gatA (K6L26_20970); aspartyl-tRNA(Asn)/glutamyl-tRNA(Gln) amidotransferase subunit B: gatB (K6L26_20960); aspartyl-tRNA(Asn)/glutamyl-tRNA(Gln) amidotransferase subunit C: gatC (K6L26_20975).
- L-Cysteine => L-Cysteinyl-tRNA(Cys). ATP + L-Cysteine + tRNA(Cys) <=> AMP + Diphosphate + L-Cysteinyl-tRNA(Cys) (R03650, EC 6.1.1.16). Catalysed by cysteinyl-tRNA synthetase: cysS (K6L26_05045).
- Glutaminyl-tRNA => L-Glutamyl-tRNA(Gln). Glutaminyl-tRNA + L-Glutamate + Orthophosphate + ADP <=> L-Glutamyl-tRNA(Gln) + L-Glutamine + ATP + H2O (R03905, EC 6.3.5.7). Catalysed by aspartyl-tRNA(Asn)/glutamyl-tRNA(Gln) amidotransferase subunit A: K6L26_18595, gatA; aspartyl-tRNA(Asn)/glutamyl-tRNA(Gln) amidotransferase subunit B: gatB; aspartyl-tRNA(Asn)/glutamyl-tRNA(Gln) amidotransferase subunit C: gatC.
- Glycine => Glycyl-tRNA(Gly). ATP + Glycine + tRNA(Gly) <=> AMP + Diphosphate + Glycyl-tRNA(Gly) (R03654, EC 6.1.1.14). Catalysed by glycyl-tRNA synthetase: K6L26_12655.
- L-Histidine => L-Histidyl-tRNA(His). ATP + L-Histidine + tRNA(His) <=> AMP + Diphosphate + L-Histidyl-tRNA(His) (R03655, EC 6.1.1.21). Catalysed by histidyl-tRNA synthetase: hisS (K6L26_18640).
- L-Isoleucine => L-Isoleucyl-tRNA(Ile). ATP + L-Isoleucine + tRNA(Ile) <=> AMP + Diphosphate + L-Isoleucyl-tRNA(Ile) (R03656, EC 6.1.1.5). Catalysed by isoleucyl-tRNA synthetase: ileS (K6L26_17605).
- L-Leucine => L-Leucyl-tRNA. ATP + L-Leucine + tRNA(Leu) <=> AMP + Diphosphate + L-Leucyl-tRNA (R03657, EC 6.1.1.4). Catalysed by leucyl-tRNA synthetase: leuS (K6L26_01385).
- L-Lysine => L-Lysyl-tRNA. ATP + L-Lysine + tRNA(Lys) <=> AMP + Diphosphate + L-Lysyl-tRNA (R03658, EC 6.1.1.6). Catalysed by lysyl-tRNA synthetase, class II: lysS (K6L26_04940), lysX (K6L26_14675).
- L-Methionine => L-Methionyl-tRNA. ATP + L-Methionine + tRNA(Met) <=> AMP + Diphosphate + L-Methionyl-tRNA (R03659, EC 6.1.1.10). Catalysed by methionyl-tRNA synthetase: metG (K6L26_08095).
- L-Methionyl-tRNA + 10-Formyltetrahydrofolate <=> Tetrahydrofolate + N-Formylmethionyl-tRNA (R03940, EC 2.1.2.9). Catalysed by methionyl-tRNA formyltransferase: fmt (K6L26_18135).
- L-Phenylalanine => L-Phenylalanyl-tRNA(Phe). ATP + L-Phenylalanine + tRNA(Phe) <=> AMP + Diphosphate + L-Phenylalanyl-tRNA(Phe) (R03660, EC 6.1.1.20). Catalysed by phenylalanyl-tRNA synthetase alpha chain: pheS (K6L26_14725); phenylalanyl-tRNA synthetase beta chain: pheT (K6L26_14730).
- L-Proline => L-Prolyl-tRNA(Pro). ATP + L-Proline + tRNA(Pro) <=> AMP + Diphosphate + L-Prolyl-tRNA(Pro) (R03661, EC 6.1.1.15). Catalysed by prolyl-tRNA synthetase: K6L26_19910.
- L-Serine => L-Seryl-tRNA(Ser). ATP + L-Serine + tRNA(Ser) <=> AMP + Diphosphate + L-Seryl-tRNA(Ser) (R03662, EC 6.1.1.11). Catalysed by seryl-tRNA synthetase: serS (K6L26_02805).
- L-Threonine => L-Threonyl-tRNA(Thr). ATP + L-Threonine + tRNA(Thr) <=> AMP + Diphosphate + L-Threonyl-tRNA(Thr) (R03663, EC 6.1.1.3). Catalysed by threonyl-tRNA synthetase: thrS (K6L26_18815).
- L-Tryptophan => L-Tryptophanyl-tRNA(Trp). ATP + L-Tryptophan + tRNA(Trp) <=> AMP + Diphosphate + L-Tryptophanyl-tRNA(Trp) (R03664, EC 6.1.1.2). Catalysed by tryptophanyl-tRNA synthetase: trpS (K6L26_24225).
- L-Valine => L-Valyl-tRNA(Val). ATP + L-Valine + tRNA(Val) <=> AMP + Diphosphate + L-Valyl-tRNA(Val) (R03665, EC 6.1.1.9). Catalysed by valyl-tRNA synthetase: K6L26_12080.
- L-Aspartate => L-Aspartyl-tRNA(Asp). tRNA(Asp) + L-Aspartate + ATP <=> L-Aspartyl-tRNA(Asp) + Diphosphate + AMP (R05577, EC 6.1.1.12). Catalysed by aspartyl-tRNA synthetase: aspS (K6L26_18495).
- L-Glutamate => L-Glutamyl-tRNA(Glu). tRNA(Glu) + L-Glutamate + ATP <=> L-Glutamyl-tRNA(Glu) + Diphosphate + AMP (R05578, EC 6.1.1.17). Catalysed by glutamyl-tRNA synthetase: gluQRS (K6L26_03625), gltX (K6L26_20870).
- L-Serine => L-Seryl-tRNA(Sec). ATP + L-Serine + tRNA(Sec) <=> AMP + Diphosphate + L-Seryl-tRNA(Sec) (R08218, EC 6.1.1.11). Catalysed by seryl-tRNA synthetase: serS.

[Other genes on the map]
- K6L26_01210: tRNA-Ala [K14218]
- K6L26_07950: tRNA-Ala [K14218]
- K6L26_22070: tRNA-Ala [K14218]
- K6L26_30825: tRNA-Ala [K14218]
- K6L26_03140: tRNA-Arg [K14219]
- K6L26_07320: tRNA-Arg [K14219]
- K6L26_10350: tRNA-Arg [K14219]
- K6L26_11800: tRNA-Arg [K14219]
- K6L26_12700: tRNA-Asn [K14220]
- K6L26_06535: tRNA-Asp [K14221]
- K6L26_14575: tRNA-Cys [K14222]
- K6L26_18900: tRNA-Cys [K14222]
- K6L26_08195: tRNA-Gln [K14223]
- K6L26_20865: tRNA-Gln [K14223]
- K6L26_06530: tRNA-Glu [K14224]
- K6L26_20860: tRNA-Glu [K14224]
- K6L26_11970: tRNA-Gly [K14225]
- K6L26_18895: tRNA-Gly [K14225]
- K6L26_18915: tRNA-Gly [K14225]
- K6L26_28510: tRNA-Gly [K14225]
- K6L26_11500: tRNA-His [K14226]
- K6L26_01220: tRNA-Ile [K14227]
- K6L26_01100: tRNA-Leu [K14228]
- K6L26_08405: tRNA-Leu [K14228]
- K6L26_10660: tRNA-Leu [K14228]
- K6L26_14055: tRNA-Leu [K14228]
- K6L26_17110: tRNA-Leu [K14228]
- K6L26_06525: tRNA-Lys [K14229]
- K6L26_11460: tRNA-Lys [K14229]
- K6L26_06500: tRNA-Ile [K14230]
- K6L26_12820: tRNA-Ile [K14230]
- K6L26_22605: tRNA-Met [K14230]
- K6L26_25830: tRNA-Met [K14230]
- K6L26_06540: tRNA-Phe [K14231]
- K6L26_04450: tRNA-Pro [K14232]
- K6L26_11975: tRNA-Pro [K14232]
- K6L26_14975: tRNA-Pro [K14232]
- K6L26_03070: tRNA-Ser [K14233]
- K6L26_03135: tRNA-Ser [K14233]
- K6L26_03540: tRNA-Ser [K14233]
- K6L26_03720: tRNA-Ser [K14233]
- K6L26_04620: tRNA-Thr [K14234]
- K6L26_06040: tRNA-Thr [K14234]
- K6L26_25835: tRNA-Thr [K14234]
- K6L26_25805: tRNA-Trp [K14235]
- K6L26_26315: tRNA-Tyr [K14236]
- K6L26_13170: tRNA-Val [K14237]
- K6L26_18885: tRNA-Val [K14237]
- K6L26_18905: tRNA-Val [K14237]

Name of this pathway: Aminoacyl-tRNA biosynthesis - Mycolicibacterium farcinogenes
KEGG pathway mfg00970
Class: Genetic Information Processing > Translation
